Organism: Veillonella dispar ATCC 17748. Proteins placed by automatic annotation (unreviewed entries).

Sub-pathway: sirohydrochlorin from precorrin-2
Step 1 of 1: precorrin-2 dehydrogenase (EC 1.3.1.76). Genes: VEIDISOL_00536 (C4FNJ5)
  precorrin-2 + NAD(+) = sirohydrochlorin + NADH + 2 H(+) [RHEA:15613]

Pathway: siroheme biosynthesis (porphyrin-containing compound metabolism) in Veillonella dispar ATCC 17748.
